FMN biosynthesis in Adhaeribacter aerolatus

Class: Cofactor biosynthesis. Proteins placed by automatic annotation (unreviewed entries).

Sub-pathway: FMN from riboflavin (ATP route)
Step 1 of 1: riboflavin kinase (EC 2.7.1.26); FAD synthase (EC 2.7.7.2). Genes: ribF (AAE02nite_44240, A0A512B484)
  riboflavin + ATP = FMN + ADP + H(+) [RHEA:14357]
  FMN + ATP + H(+) = FAD + diphosphate [RHEA:17237]
